A KEGG organism pathway
Organism: Akanthomyces muscarius (Eukaryotes > Fungi > Ascomycetes > Sordariomycetes)
Projected from a reference pathway through KEGG orthologs, so not all of it need apply to this organism.

## Genes
  LMH87_009080: uncharacterized protein [K03657; EC 5.6.2.4]
  LMH87_008205: uncharacterized protein [K03868; EC 2.3.2.32]
  LMH87_009885: hypothetical protein [K10609]
  LMH87_010559: hypothetical protein [K10610]
  LMH87_010538: hypothetical protein [K10838]
  LMH87_011417: hypothetical protein [K10838]
  LMH87_003900: hypothetical protein [K10839]
  LMH87_010477: hypothetical protein [K10570]
  LMH87_003484: hypothetical protein [K10841]
  LMH87_006045: hypothetical protein [K03006; EC 2.7.7.6]
  LMH87_012011: hypothetical protein [K03010; EC 2.7.7.6]
  LMH87_011602: hypothetical protein [K03011]
  LMH87_004989: hypothetical protein [K03012]
  LMH87_007224: hypothetical protein [K03012]
  LMH87_006909: hypothetical protein [K03013]
  LMH87_004127: hypothetical protein [K03014]
  LMH87_011479: hypothetical protein [K03015]
  LMH87_000647: hypothetical protein [K03016]
  LMH87_008310: uncharacterized protein [K03017]
  LMH87_006069: hypothetical protein [K03007]
  LMH87_001221: hypothetical protein [K03009]
  LMH87_002527: hypothetical protein [K03008]
  LMH87_004572: hypothetical protein [K02202; EC 2.7.11.22, 2.7.11.23]
  LMH87_011846: hypothetical protein [K10842]
  LMH87_009281: hypothetical protein [K06634]
  LMH87_004167: hypothetical protein [K10843; EC 5.6.2.4]
  LMH87_009785: hypothetical protein [K10844; EC 5.6.2.3]
  LMH87_011840: hypothetical protein [K10845]
  LMH87_009765: hypothetical protein [K03141]
  LMH87_000514: hypothetical protein [K03142]
  LMH87_008620: uncharacterized protein [K03143]
  LMH87_011097: hypothetical protein [K03144]
  LMH87_006024: hypothetical protein [K10846]
  LMH87_003245: hypothetical protein [K10847]
  LMH87_004858: hypothetical protein [K07466]
  LMH87_006648: hypothetical protein [K10739]
  LMH87_010862: hypothetical protein [K10740]
  LMH87_001818: hypothetical protein [K10848; EC 3.1.-.-]
  LMH87_000569: hypothetical protein [K10849]
  LMH87_004339: hypothetical protein [K02327; EC 2.7.7.7]
  LMH87_004350: hypothetical protein [K02328]
  LMH87_000674: hypothetical protein [K03504]
  LMH87_000456: hypothetical protein [K03505]
  LMH87_005432: hypothetical protein [K02324; EC 2.7.7.7]
  LMH87_004060: hypothetical protein [K02325; EC 2.7.7.7]
  LMH87_005572: hypothetical protein [K04802]
  LMH87_010208: hypothetical protein [K10754]

The pathway described above: Nucleotide excision repair - Akanthomyces muscarius
KEGG pathway amus03420
Class: Genetic Information Processing > Replication and repair

Nucleotide excision repair (NER) is a mechanism to recognize and repair bulky DNA damage caused by compounds, environmental carcinogens, and exposure to UV-light. In humans hereditary defects in the NER pathway are linked to at least three diseases: xeroderma pigmentosum (XP), Cockayne syndrome (CS), and trichothiodystrophy (TTD). The repair of damaged DNA involves at least 30 polypeptides within two different sub-pathways of NER known as transcription-coupled repair (TCR-NER) and global genome repair (GGR-NER). TCR refers to the expedited repair of lesions located in the actively transcribed strand of genes by RNA polymerase II (RNAP II). In GGR-NER the first step of damage recognition involves XPC-hHR23B complex together with XPE complex (in prokaryotes, uvrAB complex). The following steps of GGR-NER and TCR-NER are similar.

## Related pathways
  RNA polymerase; Ubiquitin mediated proteolysis
